Organism: Limnochorda pilosa. Proteins placed by automatic annotation (unreviewed entries).

Sub-pathway: 1-deoxy-D-xylulose 5-phosphate from D-glyceraldehyde 3-phosphate and pyruvate
Step 1 of 1: 1-deoxy-D-xylulose-5-phosphate synthase (EC 2.2.1.7). Genes: dxs (LIP_2589, A0A0K2SNK6)
  D-glyceraldehyde 3-phosphate + pyruvate + H(+) = 1-deoxy-D-xylulose 5-phosphate + CO2 [RHEA:12605]

Pathway: 1-deoxy-D-xylulose 5-phosphate biosynthesis (metabolic intermediate biosynthesis) in Limnochorda pilosa.
